AGORA2 Peptoniphilus phoceensis SIT15: Ubiquinone and other terpenoid-quinone biosynthesis
Organism: Peptoniphilus phoceensis SIT15
20 reactions.
Reactions are grouped by the subsystem they have in other AGORA2 strains.

1. oxidoreductase, EC 1.14.13.-
   2-Octaprenyl-3-methyl-6-methoxy-1,4-benzoquinone + NADPH + O2 => H2O + NADP+ + 2-Octaprenyl-3-methyl-5-hydroxy-6-methoxy-1,4-benzoquinone  (cytoplasm)
   MetaNetX MNXR60025

2. 3-demethylubiquinone-9 3-o-methyltransferase, EC 2.1.1.64
   S-Adenosyl-L-methionine + 2-Octaprenyl-3-methyl-5-hydroxy-6-methoxy-1,4-benzoquinone <=> S-Adenosyl-L-homocysteine + Ubiquinone-8  (cytoplasm)
   MetaNetX MNXR85363

3. S-adenosylmethione:2-demthylmenaquinone methyltransferase (menaquinone 8)
   2-Demethylmenaquinone 8 + S-Adenosyl-L-methionine => S-Adenosyl-L-homocysteine + H+ + Menaquinone 8  (cytoplasm)

4. Hydroxybenzoate octaprenyltransferase, EC 2.5.1.39
   4-hydroxybenzoate + all-trans-Octaprenyl diphosphate => 3-Octaprenyl-4-hydroxybenzoate + Diphosphate  (cytoplasm)
   MetaNetX MNXR55621

5. Octaprenyl-hydroxybenzoate decarboxylase, EC 4.1.1.-
   3-Octaprenyl-4-hydroxybenzoate + H+ => 2-Octaprenylphenol + CO2  (cytoplasm)
   MetaNetX MNXR3978

6. 2-Octaprenylphenol hydroxylase
   2-Octaprenylphenol + 0.5 O2 => 2-Octaprenyl-6-hydroxyphenol  (cytoplasm)
   MetaNetX MNXR3980

7. 2-octaprenyl-6-hydroxyphenol methylase, EC 2.1.1.222, 2.1.1.64
   2-Octaprenyl-6-hydroxyphenol + S-Adenosyl-L-methionine => 2-Octaprenyl-6-methoxyphenol + S-Adenosyl-L-homocysteine + H+  (cytoplasm)
   MetaNetX MNXR3953

8. 2-octaprenyl-6-methoxyphenol hydroxylase, EC 1.14.13.-
   2-Octaprenyl-6-methoxyphenol + O2 => 2-Octaprenyl-6-methoxy-1,4-benzoquinone + H2O  (cytoplasm)
   MetaNetX MNXR80794

9. 2-octaprenyl-6-methoxyphenol hydroxylase (anaerobic), EC 1.14.13.-
   2-Octaprenyl-6-methoxyphenol + 2 ATP + 3 H2O + NAD+ => 2-Octaprenyl-6-methoxy-1,4-benzoquinol + 2 ADP + 3 H+ + NADH + 2 phosphate  (cytoplasm)

10. 2-Octaprenyl-6-methoxy-benzoquinol methylase, EC 2.1.1.201
   2-Octaprenyl-6-methoxy-1,4-benzoquinol + S-Adenosyl-L-methionine => 2-Octaprenyl-3-methyl-6-methoxy- 1,4-benzoquinol + S-Adenosyl-L-homocysteine + H+  (cytoplasm)
   MetaNetX MNXR69584

11. 2-Octaprenyl-3-methyl-6-methoxy-1,4-benzoquinol hydroxylase (anaerobic), EC 1.14.13.-
   2-Octaprenyl-3-methyl-6-methoxy- 1,4-benzoquinol + 2 ATP + 3 H2O + NAD+ => 2-Octaprenyl-3-methyl-5-hydroxy-6-methoxy-1,4-benzoquinol + 2 ADP + 3 H+ + NADH + 2 phosphate  (cytoplasm)
   MetaNetX MNXR69587

12. 3-Dimethylubiquinonol 3-methyltransferase, EC 2.1.1.64
   2-Octaprenyl-3-methyl-5-hydroxy-6-methoxy-1,4-benzoquinol + S-Adenosyl-L-methionine => S-Adenosyl-L-homocysteine + H+ + Ubiquinol-8  (cytoplasm)
   MetaNetX MNXR1632

13. 2-Octaprenylphenol hydroxylase (anaerobic)
   2-Octaprenylphenol + 2 ATP + 3 H2O + NAD+ => 2-Octaprenyl-6-hydroxyphenol + 2 ADP + 3 H+ + NADH + 2 phosphate  (cytoplasm)
   MetaNetX MNXR3981

14. isochorismate synthase, EC 5.4.99.6
   chorismate <=> Isochorismate  (cytoplasm)
   MetaNetX MNXR3070

15. 2 succinyl 6 hydroxy 2 4 cyclohexadiene 1 carboxylate synthase, EC 4.2.99.20, 2.2.1.9
   2-Oxoglutarate + H+ + Isochorismate <=> 2-Succinyl-6-hydroxy-2,4-cyclohexadiene-1-carboxylate + CO2 + Pyruvate  (cytoplasm)
   MetaNetX MNXR27537

16. O-succinylbenzoate-CoA synthase, EC 4.2.1.-
   2-Succinyl-6-hydroxy-2,4-cyclohexadiene-1-carboxylate => H2O + o-Succinylbenzoate  (cytoplasm)
   MetaNetX MNXR4945

17. o-succinylbenzoate-CoA ligase, EC 6.2.1.26
   ATP + CoA + o-Succinylbenzoate => AMP + Diphosphate + O-Succinylbenzoyl-CoA  (cytoplasm)
   MetaNetX MNXR4944

18. naphthoate synthase, EC 4.1.3.36
   O-Succinylbenzoyl-CoA => CoA + 1,4-Dihydroxy-2-naphthoate  (cytoplasm)
   MetaNetX MNXR3857

19. 1,4-dihydroxy-2-naphthoate octaprenyltransferase, EC 2.5.1.74
   1,4-Dihydroxy-2-naphthoate + H+ + all-trans-Octaprenyl diphosphate => 2-Demethylmenaquinol 8 + CO2 + Diphosphate  (cytoplasm)
   MetaNetX MNXR55224

20. S-adenosylmethione:2-demthylmenaquinole methyltransferase (menaquinone 8), EC 2.1.1.163
   2-Demethylmenaquinol 8 + S-Adenosyl-L-methionine => S-Adenosyl-L-homocysteine + H+ + Menaquinol 8  (cytoplasm)
   MetaNetX MNXR710